AGORA2 Spirosoma linguale DSM 74: NAD metabolism
Organism: Spirosoma linguale DSM 74
18 reactions and 20 genes.

- L-aspartate + H2O + O2 → Hydrogen peroxide + Ammonium + Oxaloacetate in the cytosol. L-aspartate oxidase (EC 1.4.3.16), encoded by g.1845.peg.4906.
- L-aspartate + O2 → Hydrogen peroxide + H+ + Iminoaspartate in the cytosol. L-aspartate oxidase (EC 1.4.3.16), encoded by 504472.7.5116.peg.
- Dihydroxyacetone phosphate + Iminoaspartate → 2 H2O + phosphate + quinolinate(2-) in the cytosol. quinolinate synthase (EC 4.1.99.-), encoded by 504472.7.5114.peg.
- 2 H+ + 5-Phospho-alpha-D-ribose 1-diphosphate + quinolinate(2-) → CO2 + Nicotinate D-ribonucleotide + Diphosphate in the cytosol. Nicotinate-Nucleotide Diphosphorylase (Carboxylating) (EC 2.4.2.19), encoded by 504472.7.5152.peg.
- ATP + H+ + Nicotinate D-ribonucleotide → Deamino-NAD+ + Diphosphate in the cytosol. Nicotinate-Nucleotide Adenylyltransferase (EC 2.7.7.1, 2.7.7.18), encoded by 504472.7.5533.peg.
- ATP + Deamino-NAD+ + Ammonium → AMP + H+ + NAD+ + Diphosphate in the cytosol. NAD synthase (nh3) (EC 6.3.1.5, 6.3.5.1), encoded by 504472.7.642.peg or 504472.7.6695.peg.
- ATP + Deamino-NAD+ + L-glutamine + H2O → AMP + L-glutamate + H+ + NAD+ + Diphosphate in the cytosol. NAD Synthase (Glutamine-Hydrolysing) (EC 6.3.5.1), encoded by g.1845.peg.6984 or g.1845.peg.6544.
- 5,6-Dimethylbenzimidazole + Nicotinate D-ribonucleotide → N1-(5-Phospho-alpha-D-ribosyl)-5,6-dimethylbenzimidazole + H+ + Nicotinate in the cytosol. Nicotinate-nucleotide dimethylbenzimidazole phosphoribosyltransferase (EC 2.4.2.21), no gene assigned.
- H+ + Nicotinate + 5-Phospho-alpha-D-ribose 1-diphosphate → Nicotinate D-ribonucleotide + Diphosphate in the cytosol. NAPRTase (EC 2.4.2.11), encoded by g.1845.peg.5597.
- H2O + Nicotinate D-ribonucleotide → Nicotinate D-ribonucleoside + phosphate in the cytosol. Nicotinate D-Ribonucleotide Phosphohydrolase (EC 3.1.3.-, 3.1.3.5), encoded by g.1845.peg.3936 or g.1845.peg.5290 or g.1845.peg.3978.
- H+ + Nicotinate + alpha-D-Ribose 1-phosphate ⇌ Nicotinate D-ribonucleoside + phosphate in the cytosol. nucleotide phosphatase (EC 2.4.2.1), encoded by g.1845.peg.3374.
- L-aspartate + FMN → Reduced FMN + H+ + Iminoaspartate in the cytosol. L-aspartate oxidase (EC 1.4.3.16), encoded by 504472.5.peg.163.
- ATP + NAD+ → ADP + H+ + NADP+ in the cytosol. NAD Kinase (EC 2.7.1.23), encoded by g.1845.peg.6865.
- dTTP + NAD+ → dTDP + H+ + NADP+ in the cytosol. NAD kinase (dTTP) (EC 2.7.1.23), encoded by g.1845.peg.6865.
- ATP + H+ + NMN → NAD+ + Diphosphate in the cytosol. nicotinamide-nucleotide adenylyltransferase (EC 2.7.7.1, 2.7.7.18), encoded by g.1845.peg.4380 or g.1845.peg.5603.
- ADP + H+ + NMN → ATP + N-Ribosylnicotinamide in the cytosol. NMN phosphatase (EC 3.1.3.2), encoded by g.1845.peg.6408.
- phosphate + N-Ribosylnicotinamide ⇌ H+ + Nicotinamide + alpha-D-Ribose 1-phosphate in the cytosol. Purine-Nucleoside Phosphorylase (EC 2.4.2.-, 2.4.2.1), encoded by g.1845.peg.3374.
- H2O + Nicotinamide → Nicotinate + Ammonium in the cytosol. nicotinamidase (EC 3.5.1.19), encoded by g.1845.peg.5433.

Genes: g.1845.peg.4906, 504472.7.5116.peg, 504472.5.peg.163, g.1845.peg.6865, 504472.7.642.peg, 504472.7.6695.peg, g.1845.peg.6984, g.1845.peg.6544, g.1845.peg.5597, g.1845.peg.4380, g.1845.peg.5603, g.1845.peg.6408, g.1845.peg.5433, 504472.7.5533.peg, 504472.7.5152.peg, g.1845.peg.3374, g.1845.peg.3936, g.1845.peg.5290, g.1845.peg.3978, 504472.7.5114.peg